Organism: Homo sapiens

Predicted complexes listed under this subunit:
1. FAM89B, [this subunit] [hu.MAP3]
2. ANXA1, [this subunit], CRNN [hu.MAP]

Subunit: SPRR3